Archaeal ribosomal proteins in Pullulanibacillus KACC 23026

Genome GCF_029094525.1 (Bacilli); 2 of 33 orthologous groups present.

- Rpl7Ae, Ribosomal protein L7Ae (RNA K-turn-binding protein) (COG1358): PU629_RS15665 (WP_275280993.1, 102 aa), PU629_RS21795 (WP_275282111.1, 83 aa)
- RPL14A, Ribosomal protein L14E/L6E/L27E (COG2163): PU629_RS21650 (WP_275282082.1, 107 aa)
Not found in this genome: RPP1A (COG2058), RPL13 (COG4352), RPL15A (COG1632), RPL18A (COG1727), RPL19A (COG2147), RPL20A (COG2157), RPL21A (COG2139), RPL24A (COG2075), RPL30E (COG1911), RPL31A (COG2097), Rpl32e (COG1717), RPL34A (COG2174), Rpl35A (COG2451), RPL43A (COG1997), RPL37A (COG2126), RPL39 (COG2167), RPL40A (COG1552), RPL42A (COG1631), RPS3A (COG1890), RPS4A (COG1471), RPS6A (COG2125), RPS8A (COG2007), RPS17A (COG1383), RPS19A (COG2238), RPS24A (COG2004), RPS25 (COG4901), RPS26B (COG4830), RPS27ae (COG1998), RPS27A (COG2051), RPS28A (COG2053), RPS30 (COG4919)
